L-arginine degradation I (arginase pathway)

Organism: Linum usitatissimum
Source: FlaxCyc enzyme list, placed on PMN pathways by enzyme name (computationally predicted pathway/genome database)

Identifier: ARGASEDEG-PWY
Synonyms: L-arginase degradative pathway; L-glutamate biosynthesis
Pathway class: L-arginine Degradation; L-glutamate Biosynthesis
Evidence in the reference record: computational

Summary (from the reference record of this pathway):
General Background Arginase-mediated L-arginine degradation is widely distributed in the biosphere, and is found in all primary kingdoms [PMID 8759304]. The first step in this process, catalyzed by the enzyme arginase, is the hydrolysis of L-arginine to form L-ornithine and urea. There are many variations of the arginase pathway, since the fate of the products of the arginase reaction may be different in different organisms. Variants of arginase-based L-arginine-degradation pathways include arginine degradation I (arginase pathway), arginine degradation VI (arginase 2 pathway), and arginine degradation VII (arginase 3 pathway). About This Pathway This variant is the "classical" arginase pathway, having the widest distribution. The pathway is found in mammals as well as many bacteria. In this pathway L-arginine is converted into L-glutamate in a series of three steps; following the initial step, catalyzed by arginase, L-ornithine is converted to L-glutamate γ-semialdehyde by ornithine aminotransferase (OAT). L-glutamate γ-semialdehyde undergoes a spontaneous conversion to (S)-1-pyrroline-5-carboxylate, which is then converted in the third step, catalyzed by Δ-1-pyrroline-5-carboxylate dehydrogenase, to L-glutamate. In a subsequent step glutamate dehydrogenase (GDH) removes the amino group from L-glutamate, generating 2-oxoglutarate, which is fed to the TCA cycle (see glutamate degradation I). Such conversion into L-glutamate is a common route for the degradation of amino acids, including L-glutamine, L-histidine, and L-proline (see the pathways glutamine degradation I, histidine degradation I and proline degradation). In mammals, the enzymes catalyzing the reactions of this pathway are present in the mitochondrial matrix. There are two isoforms of mammalian arginases - a mitochondrial form, including the humane arginase type 2, and a cytosolic form, which includes the human arginase type 1. The cytosolic arginases, however, are believed to be involved mostly in the urea cycle (see urea cycle) [PMID 6408859], although this notion has been questioned [PMID 15050972]. Human arginases were found in many tissues, including kidney and prostate, brain, skeletal muscle, placenta, lung, mammary gland, macrophage, uterus, testis, and gut [PMID 9256072, 15050972]. In prokaryotes, this pathway is used for the catabolism of L-arginine as either a carbon or a nitrogen source. Arginases have been detected in and characterized from several species, including bacilii [PMID 2029528, 7540694], agrobacteria [PMID 3758074, 3957872], cyanobacteria [PMID 100070, 10648527], Proteus spp. [PMID 4579440], Thermus aquaticus [PMID 64178], and mycobacteria [PMID 13192096]. However, in most of these cases the fate of L-ornithine is not known [PMID 3534538]. In some cases L-arginine can can be utilized by the organism as both carbon and nitrogen source, while in others it is used only as a nitrogen source. In addition, some organisms possess the enzyme urease, which converts the urea formed by arginase into carbon monoxide and ammonia, a favorite nitrogen source. In some strains, such as Bacillus licheniformis, the pathway is subject to strong catabolite repression during growth on glucose [PMID 5674049]. In some strains, the pathway is also subject to nitrogen catabolite repression. Such regulation is species specific and is not universal [PMID 6124533]. Although this pathway was not originally believed to act in plants, later studies provided evidence for its existence [PMID 18419821, 18621980]. For example, in Pinus sylvestris (Scots pine), this pathway appears to be required to provide the glutamate that is needed for glutamine biosynthesis during the early stages of seed germination [PMID 18621980]. However, further work will be required to determine if this is the only pathway that operates in plants, or whether additional pathways such as arginine degradation VI (arginase 2 pathway) can also contribute to arginine degradation [PMID 18419821, 9576796].

Reaction steps:
1. H2O + L-arginine => urea + L-ornithine (EC 3.5.3.1; ARGINASE-RXN)
   enzyme: arginase, encoded by LUS10030288.G, LUS10000795.G
2. L-ornithine + 2-oxoglutarate => L-glutamate + L-glutamate 5-semialdehyde (EC 2.6.1.13; ORNITHINE-GLU-AMINOTRANSFERASE-RXN)
   enzyme: ornithine aminotransferase, encoded by LUS10038510.G, LUS10023299.G
3. L-glutamate 5-semialdehyde + H2O + NAD+ => L-glutamate + NADH + 2 H+ (EC 1.2.1.88; RXN-14116)
   enzyme: 1-pyrroline-5-carboxylate dehydrogenase, encoded by LUS10004696.G, LUS10005468.G, LUS10030158.G, LUS10042174.G, LUS10001019.G, LUS10004264.G

Genes (10): LUS10030288.G, LUS10000795.G, LUS10038510.G, LUS10023299.G, LUS10004696.G, LUS10005468.G, LUS10030158.G, LUS10042174.G, LUS10001019.G, LUS10004264.G
